Virion - Human immunodeficiency virus - Pseudopodoces humilis (Tibetan ground-tit)
KEGG pathway phi03260
Organism: Pseudopodoces humilis (Tibetan ground-tit) (Eukaryotes > Animals > Birds > Passeriformes)
Projected from a reference pathway through KEGG orthologs, so not all of it need apply to this organism.
Class: Genetic Information Processing > Information processing in viruses

[Genes]
102103721: C-C chemokine receptor type 5-like [K04180]
102103905: C-C chemokine receptor type 5-like [K04180]
CXCR4 (102099500): C-X-C chemokine receptor type 4 [K04189]
CD4 (102112871): T-cell surface glycoprotein CD4 isoform X1 [K06454]
102112151: hepatic lectin-like [K06563]
